Central Metabolism in Alicyclobacillus acidocaldarius subsp acidocaldarius DSM 446
Subsystem of EMBL GEMs Alicyclobacillus acidocaldarius subsp acidocaldarius DSM 446, a genome-scale metabolic model of Alicyclobacillus acidocaldarius subsp acidocaldarius DSM 446. It holds 6 reactions and 7 genes.
The model file names no subsystems; reactions are grouped by the subsystem or pathway that their identifiers have in BiGG, VMH, KEGG or MetaCyc, so a group may be only a fragment of its pathway.

- H+ + NADPH + Succinic semialdehyde <=> Gamma-hydroxybutyrate + NADP+ in the cytosol. Gamma-hydroxybutyrate dehydrogenase (NADPH) (EC 1.1.1.-, 1.1.1.), encoded by WP_012811174.1.
- Gamma-hydroxybutyrate + Succinyl-CoA <=> Succinate + 4-Hydroxybutanoyl-CoA in the cytosol. 3-oxoacid CoA-transferase (Succinyl-CoA: 4-hydroxybutanoate), no gene assigned.
- Myo-Inositol + NAD+ => H+ + NADH + 2-Inosose in the cytosol. Inositol 2-dehydrogenase (EC 1.1.1.18), encoded by WP_012811424.1 or WP_012811709.1 or WP_012811862.1.
- Acetoacetate + Succinyl-CoA => Acetoacetyl-CoA + Succinate in the cytosol. 3-oxoacid CoA-transferase (Succinyl-CoA: acetoacetate) (EC 2.8.3.5), encoded by WP_012811338.1 or (WP_012811337.1 and WP_012811338.1).
- ATP + Phosphate + Pyruvate => AMP + H+ + Phosphoenolpyruvate + Diphosphate in the cytosol. Pyruvate,phosphate dikinase. (EC 2.7.9.1), encoded by WP_041707438.1.
- Vinylacetyl-CoA <=> Crotonoyl-CoA in the cytosol. Vinylacetyl-CoA Delta-isomerase (EC 5.3.3.3), no gene assigned.

Genes: WP_012811174.1, WP_012811424.1, WP_012811709.1, WP_012811862.1, WP_012811338.1, WP_012811337.1, WP_041707438.1